Thiamine metabolism - Acinetobacter zhairuonensis
KEGG pathway azu00730
Organism: Acinetobacter zhairuonensis (Prokaryotes > Bacteria > other Gammaproteobacteria > Acinetobacter)
Derived from the reference map by orthology, which does not show that the pathway is active here.
Only part of this genome's gene assignments is listed here.
Class: Metabolism > Metabolism of cofactors and vitamins

Reactions
* Thiamin monophosphate => Thiamin diphosphate. ATP + Thiamin monophosphate <=> ADP + Thiamin diphosphate (R00617, EC 2.7.4.16). Catalysed by thiamine-monophosphate kinase: thiL (ACJQW4_04705).
